# Predicted complex CRT10-HRT1-MMS1-MMS22 and others
Organism: Saccharomyces cerevisiae S288C
Complex Portal accession: CPX-27506

Components:
- RTT107 (Regulator of Ty1 transposition protein 107, UniProt P38850)
- RTT101 (Cullin-8, UniProt P47050)
- MMS22 (E3 ubiquitin-protein ligase substrate receptor MMS22, UniProt Q06164)
- MMS1 (E3 ubiquitin-protein ligase linker protein MMS1, UniProt Q06211)
- CRT10 (Protein CRT10, UniProt Q08226)
- HRT1 (RING-box protein HRT1, UniProt Q08273)

Evidence: machine learning method evidence used in automatic assertion (ECO:0008004)